Molybdopterin biosynthesis in Thalassarche chlororhynchos

Class: Cofactor biosynthesis. Proteins placed by automatic annotation (unreviewed entries).

Other members. Genes: Mocs1 (THACHL_R10740, A0A7L3J1V2), Mocs2_1 (THACHL_R12692, A0A7L3JF72)
